Organism: Mus musculus (translated from human by orthology)

Regulation collected from pathway and interaction resources:
Stat1 activates [this gene product] [Cui2007, HINT, HPRD, InnateDB, KEGG, Lit-BM-17, Macrophage, Reactome, Wang; PMID 16195385, 17923090, 8943351, 9242679, 24065129, 12590259, 17351669, 23331499, 29145629, 7537377, 8621447]
Crebbp activates [this gene product] [Macrophage, SIGNOR, Wang, iPTMnet; PMID 8848048, 17923090]
Ifnar2 (Interferon alpha/beta receptor 2) activates [this gene product] [InnateDB, IntAct, Lit-BM-17, SPIKE, Wang; PMID 17923090, 18456457]
Ep300 (Histone acetyltransferase p300) activates [this gene product] [Macrophage, Wang; PMID 8848048]
Ifna1 (Interferon alpha-1) activates [this gene product] [HPRD, Wang; PMID 8454630]
Ifna11 (Interferon alpha-11) activates [this gene product] [HPRD, Wang; PMID 8454630]
Ifna12 (Interferon alpha-12) activates [this gene product] [HPRD, Wang; PMID 8454630]
Ifna13 (Interferon alpha-13) activates [this gene product] [HPRD, Wang; PMID 8454630]
Ifna14 activates [this gene product] [HPRD, Wang; PMID 8454630]
Ifna15 activates [this gene product] [HPRD, Wang; PMID 8454630]
Ifna16 activates [this gene product] [HPRD, Wang; PMID 8454630]
Ifna2 activates [this gene product] [HPRD, Wang; PMID 8454630]
Ifna4 (Interferon alpha-4) activates [this gene product] [HPRD, Wang; PMID 8454630]
Ifna5 activates [this gene product] [HPRD, Wang; PMID 8454630]
Ifna6 activates [this gene product] [HPRD, Wang; PMID 8454630]
Ifna7 activates [this gene product] [HPRD, Wang; PMID 8454630]
Ifna9 (Interferon alpha-9) activates [this gene product] [HPRD, Wang; PMID 8454630]
Ifnab activates [this gene product] [HPRD, Wang; PMID 8454630]
Signalling regulators without a cited paper, each activates [this gene product]: Cebpb, Ifnar1, Ifnb1, Ptges2 [Wang]
Brca1 (Breast cancer type 1 susceptibility protein homolog) induces transcription of [this gene product] [TRRUST; PMID 12212615]
Myc (Myc proto-oncogene protein) regulates transcription of [this gene product] [HTRIdb; PMID 18414489]
Stat1 induces transcription of [this gene product] [ARACNe-GTEx, DoRothEA-A, ENCODE-proximal, ORegAnno, PAZAR, DoRothEA confidence A; PMID 22951020]
Binding partners, no direction known: Irf1 [HINT, Lit-BM-17; PMID 12799427, 20211142]

Target: Irf9
Identifier: E9PZJ2